Carbon fixation in photosynthetic organisms - Mycobacterium sp. MCS
KEGG pathway mmc00710
Organism: Mycobacterium sp. MCS (Prokaryotes > Bacteria > Actinomycetota > Mycobacterium)
Genes are placed on KEGG's reference pathway by orthology. The organism may not use every step.
Class: Metabolism > Energy metabolism

Reductive pentose phosphate cycle (Calvin cycle) (module M00165, partly present)
Step 1: CO2 + D-Ribulose 1,5-bisphosphate => 3-Phospho-D-glycerate. Reaction R00024. No gene is listed for this step.
Step 2: 3-Phospho-D-glycerate => 3-Phospho-D-glyceroyl phosphate. ATP + 3-Phospho-D-glycerate <=> ADP + 3-Phospho-D-glyceroyl phosphate (R01512, EC 2.7.2.3). Catalysed by phosphoglycerate kinase: Mmcs_2405.
Step 3: 3-Phospho-D-glyceroyl phosphate => D-Glyceraldehyde 3-phosphate. D-Glyceraldehyde 3-phosphate + Orthophosphate + NAD+ <=> 3-Phospho-D-glyceroyl phosphate + NADH + H+ (R01061, EC 1.2.1.12). Catalysed by glyceraldehyde 3-phosphate dehydrogenase (phosphorylating): Mmcs_2404.
Step 4: D-Glyceraldehyde 3-phosphate <=> Glycerone phosphate (R01015, EC 5.3.1.1). Catalysed by triosephosphate isomerase (TIM): Mmcs_2406.
Step 5: D-Glyceraldehyde 3-phosphate + Glycerone phosphate => D-Fructose 1,6-bisphosphate. D-Fructose 1,6-bisphosphate <=> Glycerone phosphate + D-Glyceraldehyde 3-phosphate (R01068, EC 4.1.2.13). Catalysed by fructose-bisphosphate aldolase, class I: Mmcs_2704; fructose-bisphosphate aldolase, class II: Mmcs_0503.
Step 6: D-Fructose 1,6-bisphosphate => D-Fructose 6-phosphate. D-Fructose 1,6-bisphosphate + H2O <=> D-Fructose 6-phosphate + Orthophosphate (R00762, EC 3.1.3.11). Catalysed by fructose-1,6-bisphosphatase II: Mmcs_4121.
Step 7: D-Fructose 6-phosphate + D-Glyceraldehyde 3-phosphate <=> D-Erythrose 4-phosphate + D-Xylulose 5-phosphate (R01067, EC 2.2.1.1). Catalysed by transketolase: Mmcs_2414.
Step 8: D-Erythrose 4-phosphate + Glycerone phosphate => Sedoheptulose 1,7-bisphosphate. Sedoheptulose 1,7-bisphosphate <=> Glycerone phosphate + D-Erythrose 4-phosphate (R01829, EC 4.1.2.13). Catalysed by fructose-bisphosphate aldolase, class I: Mmcs_2704; fructose-bisphosphate aldolase, class II: Mmcs_0503.
Step 9: From the product of step 7: D-Erythrose 4-phosphate + D-Fructose 6-phosphate => Sedoheptulose 7-phosphate + D-Glyceraldehyde 3-phosphate. Sedoheptulose 7-phosphate + D-Glyceraldehyde 3-phosphate <=> D-Erythrose 4-phosphate + D-Fructose 6-phosphate (R08575, EC 2.2.1.2). Catalysed by transaldolase: Mmcs_2413.
Step 10: From the product of step 8: Sedoheptulose 1,7-bisphosphate => Sedoheptulose 7-phosphate. Reaction R01845. No gene is listed for this step.
Step 11: Sedoheptulose 7-phosphate + D-Glyceraldehyde 3-phosphate <=> D-Ribose 5-phosphate + D-Xylulose 5-phosphate (R01641, EC 2.2.1.1). Catalysed by transketolase: Mmcs_2414.
Step 12: D-Ribose 5-phosphate <=> D-Ribulose 5-phosphate (R01056, EC 5.3.1.6). Catalysed by ribose 5-phosphate isomerase B: Mmcs_2561, Mmcs_3599.
Step 13: From the product of step 11: D-Xylulose 5-phosphate => D-Ribulose 5-phosphate. D-Ribulose 5-phosphate <=> D-Xylulose 5-phosphate (R01529, EC 5.1.3.1). Catalysed by ribulose-phosphate 3-epimerase: Mmcs_2385.
Step 14: D-Ribulose 5-phosphate => D-Ribulose 1,5-bisphosphate. Reaction R01523. No gene is listed for this step.

Further reactions
- Phosphoenolpyruvate => Oxaloacetate. Orthophosphate + Oxaloacetate <=> H2O + Phosphoenolpyruvate + CO2 (R00345, EC 4.1.1.31). Catalysed by phosphoenolpyruvate carboxylase: Mmcs_2408.

Compounds on the reference map, across all species
H2O; CO2; Pyruvate; Oxaloacetate; L-Alanine; L-Aspartate; Phosphoenolpyruvate; D-Fructose 6-phosphate; Glycerone phosphate; D-Ribose 5-phosphate; D-Glyceraldehyde 3-phosphate; (S)-Malate; 3-Phospho-D-glycerate; D-Ribulose 5-phosphate; D-Xylulose 5-phosphate; 3-Phospho-D-glyceroyl phosphate; D-Erythrose 4-phosphate; D-Fructose 1,6-bisphosphate; Sedoheptulose 1,7-bisphosphate; D-Ribulose 1,5-bisphosphate; Sedoheptulose 7-phosphate

Related pathways
- Glycolysis / Gluconeogenesis; Phenylalanine, tyrosine and tryptophan biosynthesis; Glyoxylate and dicarboxylate metabolism; Other carbon fixation pathways
